MapMan bin: Secondary metabolism > phenolics > flavonoid biosynthesis > flavanones
Species: Elaeis guineensis
Database: MapMan bin assignment (PLAZA 5.0)
Identifier: 9.2.2.3
Parent bin: Secondary metabolism > phenolics > flavonoid biosynthesis
Child terms with annotated genes: Secondary metabolism > phenolics > flavonoid biosynthesis > flavanones > chalcone isomerase (3)

Secondary metabolism > phenolics > flavonoid biosynthesis > flavanones > chalcone isomerase (3):
p5.00_sc00003_p0310, p5.00_sc00015_p0043, p5.00_sc02265_p0001
